Organism: Dianthus caryophyllus
Source: CarnationCyc enzyme list, placed on PMN pathways by enzyme name (computationally predicted pathway/genome database)

Reaction steps:
1. D-glucopyranose 6-phosphate => 1D-myo-inositol 3-monophosphate (EC 5.5.1.4)
   enzyme: inositol-3-phosphate synthase, encoded by DCA3824, DCA38310, DCA8205
2. 1D-myo-inositol 3-monophosphate + H2O => myo-inositol + phosphate (EC 3.1.3.25)
   no enzyme is linked to this step in the database

Genes (3): DCA3824, DCA38310, DCA8205

The pathway described above is: myo-inositol biosynthesis

Identifier: PWY-2301
Pathway class: Cyclitol Biosynthesis
Evidence in the reference record: computational

Summary (from the reference record of this pathway):
Inositol is the generic name for 1,2,3,4,5,6-cyclohexanehexol. Epimerization of the six hydroxyl groups results in nine stereoisomers. myo-Inositol is the physiologically most common tereoisomer and is abundantly (but not universally) distributed throughout much of the biological system. myo-Inositol is an essential polyol in eukaryotes, where its phospholipid derivative phosphatidylinositol (PI) is an important constituent of phospholipid membranes. PI is also cleaved by phospholipase C to generate inositol phosphate (IP) and diacyglycerol, both of which are central cell signalling molecules. In prokaryotes inositol is not as widely spread as in eukaryotes. While it is commonly found in archaebacteria, where its derivatives serve an important role in osmotic protection at high temperatures [PMID 12220406], it is absent (or present in very low amounts) from most eubacteria, with the exception of the Actinomycetales group, which includes the streptomycetes, corynebacteria and mycobacteria. In these organisms a phosphorylated inositol is an intermediate in the synthesis of a major thiol called mycothiol [PMID 11544359]. Mycothiol is important in maintaining the redox balance in the cell, in protection from oxidative stress, and in cysteine storage. In addition, the corynebacteria and mycobacteria produce several cell wall lipoglycans from PI. In these compounds the lipid moieties which are attached to the PI act as anchors in the cell envelope. PI-containing molecules have been shown to be essential for growth of the fast-growing species Mycobacterium smegmatis, as mutants lacking PI synthase are not viable [PMID 10889206]. In most other eubacteria inositol compounds (small soluble molecules or lipids) are undetected or represent very minor components. Earlier work found that various strains of Escherichia coli, Salmonella enterica enterica serovar Typhimurium and Pseudomonas sp. did not contain any PI [PMID 4552305, 844323]. Later work discovered readily measurable amounts of PI and PI synthase in Pseudomonas syringae, Pantoea agglomerans, and Ice+ strains of Escherichia coli (these are strains that promote ice-nucleation) [PMID 1848220]. However, phosphatidylinositol in these Escherichia coli strains represents less than 0.01% of total phospholipid in the cells [PMID 1848220]. In all myo-inositol-producing organisms studied to date myo-inositol is produced via dephosphorylation of L-myo-inositol 1-phosphate, which is generated from glucose 6-phosphate in a rate-limiting step by L-myo-inositol 1-phosphate synthase (MIPS).
